# Multi-process regulation > calcium-dependent signalling > calmodulin lysine N-methyltransferase (CaMKMT)

Organism: Spirodela polyrhiza
Source: MapMan bin assignment (MapMan store resource 545)

Genes assigned to this bin (1):
- spipo1g0065700

Identifier: 27.8.7
Parent bin: Multi-process regulation > calcium-dependent signalling
